L-lysine degradation via saccharopine pathway in Hafnia alvei FB1

Class: Amino-acid degradation. Proteins placed by automatic annotation (unreviewed entries).

Sub-pathway: glutaryl-CoA from L-lysine
Step 6 of 6: dihydrolipoyllysine-residue succinyltransferase (EC 2.3.1.61). Genes: AT03_06875 (A0A097R088)
  N(6)-[(R)-dihydrolipoyl]-L-lysyl-[protein] + succinyl-CoA = N(6)-[(R)-S(8)-succinyldihydrolipoyl]-L-lysyl-[protein] + CoA [RHEA:15213]
